A KEGG organism pathway
Organism: Moraxella catarrhalis 25239 (Prokaryotes > Bacteria > other Gammaproteobacteria > Moraxella)
The steps and any description are KEGG's general ones. This genome's genes are matched to them by orthology.

Reaction sequence 1
1) Acetyl-[acyl-carrier protein] + Malonyl-[acyl-carrier protein] => Acetoacetyl-[acp]. Acetyl-[acyl-carrier protein] + Malonyl-[acyl-carrier protein] <=> Acetoacetyl-[acp] + CO2 + Acyl-carrier protein (R04355, EC 2.3.1.179, 2.3.1.41). Catalysed by 3-oxoacyl-[acyl-carrier-protein] synthase I: fabB (MC25239_00248); 3-oxoacyl-[acyl-carrier-protein] synthase II: fabF (MC25239_01752).
2) Acetoacetyl-[acp] <=> (3R)-3-Hydroxybutanoyl-[acyl-carrier protein]. (3R)-3-Hydroxybutanoyl-[acyl-carrier protein] + NADP+ <=> Acetoacetyl-[acp] + NADPH + H+ (R04533, EC 1.1.1.100). Catalysed by 3-oxoacyl-[acyl-carrier protein] reductase: fabG_2 (MC25239_01484), fabG_1 (MC25239_00476).
3) (3R)-3-Hydroxybutanoyl-[acyl-carrier protein] <=> But-2-enoyl-[acyl-carrier protein]. (3R)-3-Hydroxybutanoyl-[acyl-carrier protein] <=> But-2-enoyl-[acyl-carrier protein] + H2O (R04428, EC 4.2.1.59). Catalysed by 3-hydroxyacyl-[acyl-carrier-protein] dehydratase: fabZ (MC25239_00552).
4) But-2-enoyl-[acyl-carrier protein] <=> Butyryl-[acp]. Butyryl-[acp] + NAD+ <=> But-2-enoyl-[acyl-carrier protein] + NADH + H+ (R04429, EC 1.3.1.9). Catalysed by enoyl-[acyl-carrier protein] reductase I: fabI (MC25239_01061). Alternatively: Butyryl-[acp] + NADP+ <=> But-2-enoyl-[acyl-carrier protein] + NADPH + H+ (R04430, EC 1.3.1.10). Catalysed by enoyl-[acyl-carrier protein] reductase I: fabI.
5) Butyryl-[acp] + Malonyl-[acyl-carrier protein] => 3-Oxohexanoyl-[acp]. Butyryl-[acp] + Malonyl-[acyl-carrier protein] <=> 3-Oxohexanoyl-[acp] + CO2 + Acyl-carrier protein (R04952, EC 2.3.1.179, 2.3.1.41). Catalysed by 3-oxoacyl-[acyl-carrier-protein] synthase I: fabB; 3-oxoacyl-[acyl-carrier-protein] synthase II: fabF.
6) 3-Oxohexanoyl-[acp] <=> (3R)-3-Hydroxyhexanoyl-[acyl-carrier protein]. (3R)-3-Hydroxyhexanoyl-[acyl-carrier protein] + NADP+ <=> 3-Oxohexanoyl-[acp] + NADPH + H+ (R04953, EC 1.1.1.100). Catalysed by 3-oxoacyl-[acyl-carrier protein] reductase: fabG_2, fabG_1.
7) (3R)-3-Hydroxyhexanoyl-[acyl-carrier protein] <=> trans-Hex-2-enoyl-[acp]. (3R)-3-Hydroxyhexanoyl-[acyl-carrier protein] <=> trans-Hex-2-enoyl-[acp] + H2O (R04954, EC 4.2.1.59). Catalysed by 3-hydroxyacyl-[acyl-carrier-protein] dehydratase: fabZ.
8) trans-Hex-2-enoyl-[acp] <=> Hexanoyl-[acp]. Hexanoyl-[acp] + NAD+ <=> trans-Hex-2-enoyl-[acp] + NADH + H+ (R04955, EC 1.3.1.9). Catalysed by enoyl-[acyl-carrier protein] reductase I: fabI. Alternatively: Hexanoyl-[acp] + NADP+ <=> trans-Hex-2-enoyl-[acp] + NADPH + H+ (R04956, EC 1.3.1.10). Catalysed by enoyl-[acyl-carrier protein] reductase I: fabI.
9) Hexanoyl-[acp] + Malonyl-[acyl-carrier protein] => 3-Oxooctanoyl-[acp]. Hexanoyl-[acp] + Malonyl-[acyl-carrier protein] <=> 3-Oxooctanoyl-[acp] + CO2 + Acyl-carrier protein (R04957, EC 2.3.1.179, 2.3.1.41). Catalysed by 3-oxoacyl-[acyl-carrier-protein] synthase I: fabB; 3-oxoacyl-[acyl-carrier-protein] synthase II: fabF.
10) 3-Oxooctanoyl-[acp] <=> (3R)-3-Hydroxyoctanoyl-[acyl-carrier protein]. (3R)-3-Hydroxyoctanoyl-[acyl-carrier protein] + NADP+ <=> 3-Oxooctanoyl-[acp] + NADPH + H+ (R04536, EC 1.1.1.100). Catalysed by 3-oxoacyl-[acyl-carrier protein] reductase: fabG_2, fabG_1.
11) (3R)-3-Hydroxyoctanoyl-[acyl-carrier protein] <=> trans-Oct-2-enoyl-[acp]. (3R)-3-Hydroxyoctanoyl-[acyl-carrier protein] <=> trans-Oct-2-enoyl-[acp] + H2O (R04537, EC 4.2.1.59). Catalysed by 3-hydroxyacyl-[acyl-carrier-protein] dehydratase: fabZ.
12) trans-Oct-2-enoyl-[acp] <=> Octanoyl-[acp]. Octanoyl-[acp] + NAD+ <=> trans-Oct-2-enoyl-[acp] + NADH + H+ (R04958, EC 1.3.1.9). Catalysed by enoyl-[acyl-carrier protein] reductase I: fabI. Alternatively: Octanoyl-[acp] + NADP+ <=> trans-Oct-2-enoyl-[acp] + NADPH + H+ (R04959, EC 1.3.1.10). Catalysed by enoyl-[acyl-carrier protein] reductase I: fabI.
13) Octanoyl-[acp] + Malonyl-[acyl-carrier protein] => 3-Oxodecanoyl-[acp]. Octanoyl-[acp] + Malonyl-[acyl-carrier protein] <=> 3-Oxodecanoyl-[acp] + CO2 + Acyl-carrier protein (R04960, EC 2.3.1.179, 2.3.1.41). Catalysed by 3-oxoacyl-[acyl-carrier-protein] synthase I: fabB; 3-oxoacyl-[acyl-carrier-protein] synthase II: fabF.
14) 3-Oxodecanoyl-[acp] <=> (3R)-3-Hydroxydecanoyl-[acyl-carrier protein]. (3R)-3-Hydroxydecanoyl-[acyl-carrier protein] + NADP+ <=> 3-Oxodecanoyl-[acp] + NADPH (R04534, EC 1.1.1.100). Catalysed by 3-oxoacyl-[acyl-carrier protein] reductase: fabG_2, fabG_1.
15) (3R)-3-Hydroxydecanoyl-[acyl-carrier protein] <=> trans-Dec-2-enoyl-[acp]. (3R)-3-Hydroxydecanoyl-[acyl-carrier protein] <=> trans-Dec-2-enoyl-[acp] + H2O (R04535, EC 4.2.1.59). Catalysed by 3-hydroxyacyl-[acyl-carrier-protein] dehydratase: fabZ.
16) trans-Dec-2-enoyl-[acp] <=> Decanoyl-[acp]. Decanoyl-[acp] + NAD+ <=> trans-Dec-2-enoyl-[acp] + NADH + H+ (R04961, EC 1.3.1.9). Catalysed by enoyl-[acyl-carrier protein] reductase I: fabI. Alternatively: Decanoyl-[acp] + NADP+ <=> trans-Dec-2-enoyl-[acp] + NADPH + H+ (R04962, EC 1.3.1.10). Catalysed by enoyl-[acyl-carrier protein] reductase I: fabI.
17) Decanoyl-[acp] + Malonyl-[acyl-carrier protein] => 3-Oxododecanoyl-[acp]. Decanoyl-[acp] + Malonyl-[acyl-carrier protein] <=> 3-Oxododecanoyl-[acp] + CO2 + Acyl-carrier protein (R04963, EC 2.3.1.179, 2.3.1.41). Catalysed by 3-oxoacyl-[acyl-carrier-protein] synthase I: fabB; 3-oxoacyl-[acyl-carrier-protein] synthase II: fabF.
18) 3-Oxododecanoyl-[acp] <=> (3R)-3-Hydroxydodecanoyl-[acyl-carrier protein]. (3R)-3-Hydroxydodecanoyl-[acyl-carrier protein] + NADP+ <=> 3-Oxododecanoyl-[acp] + NADPH + H+ (R04964, EC 1.1.1.100). Catalysed by 3-oxoacyl-[acyl-carrier protein] reductase: fabG_2, fabG_1.
19) (3R)-3-Hydroxydodecanoyl-[acyl-carrier protein] <=> trans-Dodec-2-enoyl-[acp]. (3R)-3-Hydroxydodecanoyl-[acyl-carrier protein] <=> trans-Dodec-2-enoyl-[acp] + H2O (R04965, EC 4.2.1.59). Catalysed by 3-hydroxyacyl-[acyl-carrier-protein] dehydratase: fabZ.
20) trans-Dodec-2-enoyl-[acp] <=> Dodecanoyl-[acyl-carrier protein]. Dodecanoyl-[acyl-carrier protein] + NAD+ <=> trans-Dodec-2-enoyl-[acp] + NADH + H+ (R04724, EC 1.3.1.9). Catalysed by enoyl-[acyl-carrier protein] reductase I: fabI. Alternatively: Dodecanoyl-[acyl-carrier protein] + NADP+ <=> trans-Dodec-2-enoyl-[acp] + NADPH + H+ (R04725, EC 1.3.1.10). Catalysed by enoyl-[acyl-carrier protein] reductase I: fabI.
21) Dodecanoyl-[acyl-carrier protein] + Malonyl-[acyl-carrier protein] => 3-Oxotetradecanoyl-[acp]. Dodecanoyl-[acyl-carrier protein] + Malonyl-[acyl-carrier protein] <=> 3-Oxotetradecanoyl-[acp] + CO2 + Acyl-carrier protein (R04726, EC 2.3.1.179, 2.3.1.41). Catalysed by 3-oxoacyl-[acyl-carrier-protein] synthase I: fabB; 3-oxoacyl-[acyl-carrier-protein] synthase II: fabF.
22) 3-Oxotetradecanoyl-[acp] <=> (3R)-3-Hydroxytetradecanoyl-[acyl-carrier protein]. (3R)-3-Hydroxytetradecanoyl-[acyl-carrier protein] + NADP+ <=> 3-Oxotetradecanoyl-[acp] + NADPH + H+ (R04566, EC 1.1.1.100). Catalysed by 3-oxoacyl-[acyl-carrier protein] reductase: fabG_2, fabG_1.
23) (3R)-3-Hydroxytetradecanoyl-[acyl-carrier protein] <=> trans-Tetradec-2-enoyl-[acp]. (3R)-3-Hydroxytetradecanoyl-[acyl-carrier protein] <=> trans-Tetradec-2-enoyl-[acp] + H2O (R04568, EC 4.2.1.59). Catalysed by 3-hydroxyacyl-[acyl-carrier-protein] dehydratase: fabZ.
24) trans-Tetradec-2-enoyl-[acp] <=> Tetradecanoyl-[acp]. Tetradecanoyl-[acp] + NAD+ <=> trans-Tetradec-2-enoyl-[acp] + NADH + H+ (R04966, EC 1.3.1.9). Catalysed by enoyl-[acyl-carrier protein] reductase I: fabI. Alternatively: Tetradecanoyl-[acp] + NADP+ <=> trans-Tetradec-2-enoyl-[acp] + NADPH + H+ (R04967, EC 1.3.1.10). Catalysed by enoyl-[acyl-carrier protein] reductase I: fabI.
25) Tetradecanoyl-[acp] + Malonyl-[acyl-carrier protein] => 3-Oxohexadecanoyl-[acp]. Tetradecanoyl-[acp] + Malonyl-[acyl-carrier protein] <=> 3-Oxohexadecanoyl-[acp] + CO2 + Acyl-carrier protein (R04968, EC 2.3.1.179, 2.3.1.41). Catalysed by 3-oxoacyl-[acyl-carrier-protein] synthase I: fabB; 3-oxoacyl-[acyl-carrier-protein] synthase II: fabF.
26) 3-Oxohexadecanoyl-[acp] <=> (3R)-3-Hydroxypalmitoyl-[acyl-carrier protein]. (3R)-3-Hydroxypalmitoyl-[acyl-carrier protein] + NADP+ <=> 3-Oxohexadecanoyl-[acp] + NADPH + H+ (R04543, EC 1.1.1.100). Catalysed by 3-oxoacyl-[acyl-carrier protein] reductase: fabG_2, fabG_1.
27) (3R)-3-Hydroxypalmitoyl-[acyl-carrier protein] <=> trans-Hexadec-2-enoyl-[acp]. (3R)-3-Hydroxypalmitoyl-[acyl-carrier protein] <=> trans-Hexadec-2-enoyl-[acp] + H2O (R04544, EC 4.2.1.59). Catalysed by 3-hydroxyacyl-[acyl-carrier-protein] dehydratase: fabZ.
28) trans-Hexadec-2-enoyl-[acp] <=> Hexadecanoyl-[acp]. Hexadecanoyl-[acp] + NAD+ <=> trans-Hexadec-2-enoyl-[acp] + NADH + H+ (R04969, EC 1.3.1.9). Catalysed by enoyl-[acyl-carrier protein] reductase I: fabI. Alternatively: Hexadecanoyl-[acp] + NADP+ <=> trans-Hexadec-2-enoyl-[acp] + NADPH + H+ (R04970, EC 1.3.1.10). Catalysed by enoyl-[acyl-carrier protein] reductase I: fabI.

Reaction sequence 2 (genes listed for only part of it)
1) Acetyl-CoA <=> Malonyl-CoA. ATP + Acetyl-CoA + HCO3- <=> ADP + Orthophosphate + Malonyl-CoA (R00742, EC 6.4.1.2). Catalysed by acetyl-CoA carboxylase, biotin carboxylase subunit: accC (MC25239_00846); acetyl-CoA carboxylase carboxyl transferase subunit alpha: accA (MC25239_01543); acetyl-CoA carboxylase carboxyl transferase subunit beta: accD (MC25239_01378); acetyl-CoA carboxylase biotin carboxyl carrier protein: accB (MC25239_00847).
2) Malonyl-CoA => Malonyl-[acyl-carrier protein]. Malonyl-CoA + Acyl-carrier protein <=> CoA + Malonyl-[acyl-carrier protein] (R01626, EC 2.3.1.39). Catalysed by [acyl-carrier-protein] S-malonyltransferase: fabD (MC25239_01485).
3) From the substrate of step 1: Acetyl-CoA => Acetyl-[acyl-carrier protein]. Reaction R01624. No gene is listed for this step.
4) Acetyl-[acyl-carrier protein] + Malonyl-[acyl-carrier protein] => Acetoacetyl-[acp]. Reaction R04355 (fabB, fabF), as in step 1 of reaction sequence 1.

Further reactions
* Hexadecanoic acid => Palmitoyl-CoA. ATP + Hexadecanoic acid + CoA <=> AMP + Palmitoyl-CoA + Diphosphate (R01280, EC 6.2.1.3). Catalysed by long-chain-fatty-acid---CoA ligase: fadD_1 (MC25239_01346), fadD_2 (MC25239_01347).
* Acyl-[acyl-carrier protein] + Malonyl-[acyl-carrier protein] => 3-Oxoacyl-[acyl-carrier protein]. Acyl-[acyl-carrier protein] + Malonyl-[acyl-carrier protein] <=> 3-Oxoacyl-[acyl-carrier protein] + CO2 + Acyl-carrier protein (R02768, EC 2.3.1.179, 2.3.1.41). Catalysed by 3-oxoacyl-[acyl-carrier-protein] synthase I: fabB; 3-oxoacyl-[acyl-carrier-protein] synthase II: fabF.
* 3-Oxoacyl-[acyl-carrier protein] <=> (3R)-3-Hydroxyacyl-[acyl-carrier protein]. (3R)-3-Hydroxyacyl-[acyl-carrier protein] + NADP+ <=> 3-Oxoacyl-[acyl-carrier protein] + NADPH + H+ (R02767, EC 1.1.1.100). Catalysed by 3-oxoacyl-[acyl-carrier protein] reductase: fabG_2, fabG_1.
* (3R)-3-Hydroxyacyl-[acyl-carrier protein] <=> trans-2,3-Dehydroacyl-[acyl-carrier protein]. (3R)-3-Hydroxyacyl-[acyl-carrier protein] <=> trans-2,3-Dehydroacyl-[acyl-carrier protein] + H2O (R10208, EC 4.2.1.59). Catalysed by 3-hydroxyacyl-[acyl-carrier-protein] dehydratase: fabZ.
* trans-2,3-Dehydroacyl-[acyl-carrier protein] <=> Acyl-[acyl-carrier protein]. Acyl-[acyl-carrier protein] + NAD+ <=> trans-2,3-Dehydroacyl-[acyl-carrier protein] + NADH + H+ (R01403, EC 1.3.1.9). Catalysed by enoyl-[acyl-carrier protein] reductase I: fabI.
* trans-2,3-Dehydroacyl-[acyl-carrier protein] <=> Acyl-[acyl-carrier protein]. Acyl-[acyl-carrier protein] + NADP+ <=> trans-2,3-Dehydroacyl-[acyl-carrier protein] + NADPH + H+ (R01404, EC 1.3.1.10). Catalysed by enoyl-[acyl-carrier protein] reductase I: fabI.
* Hexadecanoyl-[acp] + Malonyl-[acyl-carrier protein] => 3-Oxostearoyl-[acp]. Hexadecanoyl-[acp] + Malonyl-[acyl-carrier protein] <=> 3-Oxostearoyl-[acp] + Acyl-carrier protein + CO2 (R07762, EC 2.3.1.179, 2.3.1.41). Catalysed by 3-oxoacyl-[acyl-carrier-protein] synthase I: fabB; 3-oxoacyl-[acyl-carrier-protein] synthase II: fabF.
* 3-Oxostearoyl-[acp] <=> (3R)-3-Hydroxyoctadecanoyl-[acyl-carrier protein]. 3-Oxostearoyl-[acp] + NADPH + H+ <=> (3R)-3-Hydroxyoctadecanoyl-[acyl-carrier protein] + NADP+ (R07763, EC 1.1.1.100). Catalysed by 3-oxoacyl-[acyl-carrier protein] reductase: fabG_2, fabG_1.
* (3R)-3-Hydroxyoctadecanoyl-[acyl-carrier protein] <=> (2E)-Octadecenoyl-[acp]. (3R)-3-Hydroxyoctadecanoyl-[acyl-carrier protein] <=> (2E)-Octadecenoyl-[acp] + H2O (R07764, EC 2.3.1.-, 4.2.1.-). Catalysed by 3-hydroxyacyl-[acyl-carrier-protein] dehydratase: fabZ.
* (2E)-Octadecenoyl-[acp] <=> Octadecanoyl-[acyl-carrier protein]. (2E)-Octadecenoyl-[acp] + NADH + H+ <=> Octadecanoyl-[acyl-carrier protein] + NAD+ (R07765, EC 1.3.1.9). Catalysed by enoyl-[acyl-carrier protein] reductase I: fabI.
* Long-chain fatty acid => Long-chain acyl-CoA. ATP + Long-chain fatty acid + CoA <=> AMP + Diphosphate + Long-chain acyl-CoA (R00390, EC 6.2.1.3). Catalysed by long-chain-fatty-acid---CoA ligase: fadD_1, fadD_2.

Compounds on the reference map, across all species
Acetyl-CoA; Malonyl-CoA; Palmitoyl-CoA; Acyl-[acyl-carrier protein]; Acyl-carrier protein; Hexadecanoic acid; Malonate; Long-chain fatty acid; 3-Oxoacyl-[acyl-carrier protein]; trans-2,3-Dehydroacyl-[acyl-carrier protein]; (9Z)-Octadecenoic acid; Oleoyl-[acyl-carrier protein]; Malonyl-[acyl-carrier protein]; (3R)-3-Hydroxyacyl-[acyl-carrier protein]; Octadecanoic acid; Decanoic acid; Dodecanoic acid; Long-chain acyl-CoA; Acetyl-[acyl-carrier protein]; Octadecanoyl-[acyl-carrier protein]; cis-Dec-3-enoyl-[acp]; But-2-enoyl-[acyl-carrier protein]; (3R)-3-Hydroxybutanoyl-[acyl-carrier protein]; (3R)-3-Hydroxydecanoyl-[acyl-carrier protein]; (3R)-3-Hydroxyoctanoyl-[acyl-carrier protein]; (3R)-3-Hydroxypalmitoyl-[acyl-carrier protein]; (3R)-3-Hydroxytetradecanoyl-[acyl-carrier protein]; Dodecanoyl-[acyl-carrier protein]; Acetoacetyl-[acp]; Butyryl-[acp]; 3-Oxohexanoyl-[acp]; (3R)-3-Hydroxyhexanoyl-[acyl-carrier protein]; trans-Hex-2-enoyl-[acp]; Hexanoyl-[acp]; 3-Oxooctanoyl-[acp]; trans-Oct-2-enoyl-[acp]; Octanoyl-[acp]; 3-Oxodecanoyl-[acp]; trans-Dec-2-enoyl-[acp]; Decanoyl-[acp]; 3-Oxododecanoyl-[acp]; (3R)-3-Hydroxydodecanoyl-[acyl-carrier protein]; trans-Dodec-2-enoyl-[acp]; 3-Oxotetradecanoyl-[acp]; trans-Tetradec-2-enoyl-[acp]; Tetradecanoyl-[acp]; 3-Oxohexadecanoyl-[acp]; trans-Hexadec-2-enoyl-[acp]; Hexadecanoyl-[acp]; Octanoic acid; Tetradecanoic acid; (9Z)-Hexadecenoic acid; 3-Oxostearoyl-[acp]; (3R)-3-Hydroxyoctadecanoyl-[acyl-carrier protein]; (2E)-Octadecenoyl-[acp]; Hexadecenoyl-[acyl-carrier protein]; Long-chain acyl-[acyl-carrier protein]; n-7 Unsaturated acyl-[acyl-carrier protein]

Name of this pathway: Fatty acid biosynthesis - Moraxella catarrhalis 25239
KEGG pathway mcat00061
Class: Metabolism > Lipid metabolism

Modules complete in this genome
* beta-Oxidation, acyl-CoA synthesis (M00086)
* Fatty acid biosynthesis, elongation (M00083)

Related pathways
* Citrate cycle (TCA cycle); Fatty acid degradation; beta-Alanine metabolism; Glycerolipid metabolism; Glycerophospholipid metabolism; Pyruvate metabolism; Lipoic acid metabolism
